Organism: Geodermatophilus saharensis. Proteins placed by automatic annotation (unreviewed entries).

Sub-pathway: sulfite from sulfate
Step 2 of 3: adenylyl-sulfate kinase (EC 2.7.1.25). Genes: cysC (SAMN04488107_2862, A0A239F7Y9)
  adenosine 5'-phosphosulfate + ATP = 3'-phosphoadenylyl sulfate + ADP + H(+) [RHEA:24152]

Pathway: hydrogen sulfide biosynthesis (sulfur metabolism) in Geodermatophilus saharensis.
